# Protein modification > phosphorylation > TTK kinase

Organism: Chondrus crispus
Source: MapMan bin assignment (Mercator4 X4, Ensembl Plants 39)

Genes assigned to this bin (4):
CHC_T00008396001, CHC_T00008654001, CHC_T00008906001, CHC_T00009392001

Identifier: 18.8.18
Parent bin: Protein modification > phosphorylation
